FAD biosynthesis in Tetzosporium hominis

Class: Cofactor biosynthesis. Proteins placed by automatic annotation (unreviewed entries).

Sub-pathway: FAD from FMN
Step 1 of 1: FAD synthase (EC 2.7.7.2); riboflavin kinase (EC 2.7.1.26). Genes: ribF (CF394_02420, A0A264W6S0)
  FMN + ATP + H(+) = FAD + diphosphate [RHEA:17237]
  riboflavin + ATP = FMN + ADP + H(+) [RHEA:14357]
